FGFR3 signaling in chondrocyte proliferation and terminal differentiation
Pan troglodytes pathway, WikiPathways WP4767
This pathway was inferred from Homo sapiens pathway WP4767.gpml (WP4767_r141655) with a 100.0% conversion rate.
Classified as: parathyroid hormone signaling pathway; chondrocyte; Muenke Syndrome; thyroid hormone signaling pathway; fibroblast growth factor signaling pathway

Taken from Achondroplasia: Development, Pathenogenesis, and Therapy by Ornitz DM, Legeai-Mallet L.

Signaling pathways in the postnatal growth plate.
During endochondral bone development, FGF9 and FGF18, derived from the perichondrium and surrounding tissue, signal to FGFR3 in chondrocytes. The balance of chondrocyte proliferation and differentiation is controlled by crosstalk of several signaling pathways. Expression of FGFR3 is enhanced by thyroid hormone (T3/3,3',5'-Triiodothyronine) and suppressed by PTHLH (member of the parathyroid hormone family). FGFR3 signaling results in increased expression of Snail1 (encoded by SNAI1), which is required for activation of STAT1 and MAPK signaling (ERK1/2 and p38 branches). Signaling from PTHLH, IHH and BMPs antagonizes the suppression of chondrocyte proliferation by FGFR3. Both FGFR3 and PTHLH function to suppress chondrocyte differentiation and antagonize the action of Wnt signaling, which promotes differentiation. FGFR3 negatively regulates the autophagy protein, ATG5. Activation of downstream signals: PP2a (encoded by PPP2CA) regulates p107 (encoded by RBL1) activation, and STAT1 regulates p21Waf1/Cip1 (encoded by CKDN1A) activation. Both function to suppress chondrocyte proliferation. Activation of the MAPKs, ERK1, and ERK2, regulate Sox9 expression, which functions to suppress chondrocyte terminal differentiation and endochondral ossification.

Linked with a dotted arrow to the GeneProduct nodes are diseases caused by mutation in the respective gene.

Protein phosphorylation sites were added based on information from PhosphoSitePlus (R), www.phosphosite.org.

Interactions (the order is not curated; it follows the arrows of the diagram):
1. Produced by prehypertrophic and hypertrophic chondrocytes -> IHH
2. IHH -> Acrocapitofemoral dysplasia; Brachydactyly, type A1; Syndactyly Lueken type (dashed line)
3. IHH -> PTHLH
4. IHH -> Chondrocyte proliferation
5. PTHLH -> PTH1R
6. PTHLH binds PTH1R
7. PTHLH -> Brachydactyly, type E2 (dashed line)
8. PTH1R -> Chondrodysplasia, Blomstrand type; Eiken syndrome; Metaphyseal chondrodysplasia, Murk Jansen type (dashed line)
9. PTH1R -| IHH
10. PTH1R -| Chondrocyte differentiation
11. PTH1R -| FGFR3
12. PTH1R => Chondrocyte proliferation
13. FGFR3 => PPP2CA
14. FGFR3 -| Wnt
15. FGFR3 -> STAT1
16. FGFR3 -> Thanatophoric dysplasia, type I; Thanatophoric dysplasia, type II; SADDAN; Achondroplasia; Hypochondroplasia; CATSHL syndrome; Crouzon syndrome with acanthosis nigricans; Muenke syndrome; LADD syndrome (dashed line)
17. FGFR3 => (MAPK12, MAPK14, MAPK11, MAPK13) (inhibited by NPR2)
18. FGFR3 => RAF1 (inhibited by NPR2)
19. FGFR3 -| ATG5
20. Wnt -> Chondrocyte differentiation
21. STAT1 -> CDKN1A [nucleus]
22. CDKN1A [nucleus] -| Chondrocyte proliferation
23. (MAPK12, MAPK14, MAPK11, MAPK13) => SOX9 [nucleus]
24. SOX9 [nucleus] -| Chondrocyte differentiation
25. RAF1 => (MAP2K1, MAP2K2)
26. (MAP2K1, MAP2K2) => (MAPK1, MAPK3)
27. (MAPK1, MAPK3) => SOX9 [nucleus]
28. ATG5 => Autophagy
29. RBL1 {P at Thr369, P at Ser975, P at Ser640, P at Ser964} => RBL1 [nucleus] (catalysed by PPP2CA)
30. RBL1 [nucleus] -| Chondrocyte proliferation
31. (BMP2, BMP4) -> Chondrocyte proliferation
32. BMP2 -> Brachydactyly, type A2 (dashed line)
33. (FGF18, FGF9) => FGFR3
34. FGF9 -> Multiple synostoses syndrome 3 (dashed line)
35. SNAI1 -> STAT1
36. SNAI1 => (MAPK12, MAPK14, MAPK11, MAPK13)
37. SNAI1 => RAF1
38. CNP => NPR2
39. NPR2 -> OMIM:602875 Acromesomelic dysplasia, Maroteaux type; OMIM:615923 Epiphyseal chondrodysplasia, Miura type (dashed line)
40. 3,3',5'-Triiodothyronine -> THRA
41. THRA => FGFR3

Genes and proteins (27): THRA, PTH1R, MAPK12, SNAI1, MAPK14, PTHLH, FGF18, FGF9, MAPK11, STAT1, ATG5, IHH, BMP2, RAF1, MAPK13, FGFR3, NPR2, CNP, BMP4, SOX9, RBL1, CDKN1A, PPP2CA, MAP2K1, MAP2K2, MAPK1, MAPK3

Metabolites: 3,3',5'-Triiodothyronine

Diagram labels: Hypertrophic chondrocytes; Pre-hypertrophic chondrocytes; Proliferating chondrocytes; Reserve chondrocytes; Perichondrium/periosteum
References:
- Ornitz DM et al. (2017) Achondroplasia: Development, pathogenesis, and therapy. Dev Dyn. PMID 27987249
- Hornbeck PV et al. (2015) PhosphoSitePlus, 2014: mutations, PTMs and recalibrations. Nucleic Acids Res. PMID 25514926